Purine catabolism in Lactobacillus oligofermentans DSM 15707 LMG 22743
Subsystem of AGORA2 Lactobacillus oligofermentans DSM 15707 LMG 22743, a genome-scale metabolic model of Lactobacillus oligofermentans DSM 15707 LMG 22743, version 2.01. It holds 8 reactions and 9 genes.
Reactions are grouped by the subsystem they have in other AGORA2 strains.

- 5-amino-1-(5-phospho-D-ribosyl)imidazole-4-carboxylate + H+ → 5-amino-1-(5-phospho-D-ribosyl)imidazole + CO2 in the cytoplasm. 5aizc decarboxylase (EC 4.1.1.21), encoded by ((FC70_RS04090 or FC70_RS05270) and FC70_RS05275) or FC70_RS05270 or FC70_RS04090 or FC70_RS05275. MetaNetX MNXR81638.
- Adenosine + H2O → Adenine + D-ribose in the cytoplasm. adenosine hydrolase (EC 3.2.2.8), encoded by FC70_RS05115 or FC70_RS00605 or FC70_RS08025. MetaNetX MNXR68287.
- 2-deoxyadenosine + phosphate ⇌ 2-Deoxy-D-ribose 1-phosphate + Adenine in the cytoplasm. Purine-Nucleoside Phosphorylase (Deoxyadenosine) (EC 2.4.2.1), encoded by FC70_RS00345. Rhea 27745; KEGG R02557; MetaNetX MNXR103344.
- Deoxyguanosine + phosphate ⇌ 2-Deoxy-D-ribose 1-phosphate + Guanine in the cytoplasm. Purine-Nucleoside Phosphorylase (Deoxyguanosine) (EC 2.4.2.1, 2.4.2.4), encoded by FC70_RS00345. Rhea 27741; KEGG R01969; MetaNetX MNXR103346.
- Deoxyinosine + phosphate ⇌ 2-Deoxy-D-ribose 1-phosphate + Hypoxanthine in the cytoplasm. Purine-Nucleoside Phosphorylase (Deoxyinosine) (EC 2.4.2.1, 2.4.2.4), encoded by FC70_RS00345. Rhea 27753; KEGG R02748; MetaNetX MNXR103348.
- Inosine + phosphate ⇌ Hypoxanthine + alpha-D-Ribose 1-phosphate in the cytoplasm. Purine-Nucleoside Phosphorylase (Inosine) (EC 2.4.2.1, 2.4.2.15), encoded by FC70_RS00345. Rhea 27649; KEGG R01863; MetaNetX MNXR103347.
- Guanosine + phosphate ⇌ Guanine + alpha-D-Ribose 1-phosphate in the cytoplasm. Purine-Nucleoside Phosphorylase (Guanosine) (EC 2.4.2.1, 2.4.2.15), encoded by FC70_RS00345. Rhea 13236; KEGG R02147; MetaNetX MNXR103345.
- 5-Phospho-alpha-D-ribose 1-diphosphate + Xanthine → Diphosphate + Xanthosine 5-phosphate in the cytoplasm. xanthine phosphoribosyltransferase (EC 2.4.2.22, 2.4.2.8), encoded by FC70_RS00025 or FC70_RS04095. KEGG R02142; MetaNetX MNXR105243.